Organism: Mus musculus
Source: Rat Genome Database disease ontology annotations
Evidence codes: ISO sequence orthology

Genes annotated directly (1):
- 2700049A03Rik (RIKEN cDNA 2700049A03 gene): ISO from OMIM; ISO from ClinVar PMID:16199547

Disease: Joubert syndrome 23
A Joubert syndrome characterized by delayed development, abnormal eye movements, and abnormal breathing pattern, and molar tooth sign on brain MRI that has material basis in homozygous or compound heterozygous mutation in the KIAA0586 gene on chromosome 14q23.
Identifier: DOID:0110992
Synonyms: JBTS23
Parent terms: is a Joubert syndrome
